One subsystem of phaeogem Undaria pinnatifida, a genome-scale metabolic model of Undaria pinnatifida: 7 reactions and 22 genes.

1. 1-(5-Phospho-D-ribosyl)-ATP:pyrophosphate phosphoribosyl-transferase
   1-(5-phospho-β-D-ribosyl)-ATP + diphosphate ⇌ ATP + 5-phospho-α-D-ribose 1-diphosphate  (cytosol)
   Genes: UNPIN0232CG0150

2. 5-Amino-2-oxopentanoate:2-oxoglutarate aminotransferase
   L-histidinol phosphate + 2-oxoglutarate ⇌ 3-(imidazol-4-yl)-2-oxopropyl phosphate + L-glutamate  (cytosol)
   Genes: (UNPIN0138CG0190 and UNPIN0138CG0180) or (UNPIN0138CG0190) or (UNPIN0138CG0180) or (UNPIN0461CG0170 and UNPIN2246CG0010)

3. Phosphoribosyl-ATP pyrophosphohydrolase
   1-(5-phospho-β-D-ribosyl)-ATP + H2O → 1-(5-phospho-β-D-ribosyl)-AMP + diphosphate + H+  (cytosol)
   Genes: UNPIN0602CG0050

4. 1-(5-phospho-D-ribosyl)-AMP 1,6-hydrolase
   1-(5-phospho-β-D-ribosyl)-AMP + H2O → 1-(5-phospho-β-D-ribosyl)-5-[(5-phosphoribosylamino)methylideneamino]imidazole-4-carboxamide  (cytosol)
   Genes: UNPIN0602CG0050

5. N-(5'-Phospho-D-ribosylformimino)-5-amino-1-
   1-(5-phospho-β-D-ribosyl)-5-[(5-phosphoribosylamino)methylideneamino]imidazole-4-carboxamide → phosphoribulosylformimino-AICAR-phosphate  (cytosol)
   Genes: (UNPIN0138CG0190) or (UNPIN0138CG0180) or (UNPIN0138CG0190 and UNPIN0138CG0180)

6. imidazoleglycerol-phosphate synthase
   phosphoribulosylformimino-AICAR-phosphate + L-glutamine → H+ + L-glutamate + D-erythro-1-(imidazol-4-yl)-glycerol 3-phosphate + 5-amino-1-(5-phospho-D-ribosyl)imidazole-4-carboxamide  (cytosol)
   Genes: (UNPIN0039CG0150 and UNPIN0039CG0140) or (UNPIN0039CG0150) or (UNPIN0039CG0140)

7. D-erythro-1-(Imidazol-4-yl)glycerol 3-phosphate hydro-lyase
   D-erythro-1-(imidazol-4-yl)-glycerol 3-phosphate → 3-(imidazol-4-yl)-2-oxopropyl phosphate + H2O  (cytosol)
   Genes: (predicted_H_paniculata_contig4631_11569_1_vs_LG05) or (predicted_Ecto_sp1_M_contig67_14872_1_vs_LG05) or (predicted_P_littoralis_Contig21_174_4_vs_LG05) or (predicted_C_linearis_contig43_10649_1_vs_LG05) or (predicted_D_dudresnayi_contig229_9993_1_vs_LG05) or (predicted_D_dichotoma_M_contig1174_1416_1_vs_LG05) or (predicted_D_herbacea_M_contig16_3382_1_vs_LG05) or (predicted_SJ17441_vs_LG05) or (predicted_S_polyschides_M_contig932_19100_1_vs_LG05) or (predicted_S_latissima_F_contig562_13365_1_vs_LG05) or (predicted_P_fluviatile_contig14_2234_1_vs_LG05) or (predicted_F_serratus_M_contig130_2270_1_vs_LG05) or (predicted_Ecto_sp2_M_contig3970_9868_1_vs_LG05) or (predicted_S_fusiforme_g1093_t1_vs_LG05)

Subsystem: L-histidine biosynthesis